Nucleotide metabolism > pyrimidines > salvage pathway
Triticum aestivum, MapMan bin assignment (PLAZA 5.0)

Identifier: 6.2.2
Parent bin: Nucleotide metabolism > pyrimidines
Child terms with annotated genes: Nucleotide metabolism > pyrimidines > salvage pathway > uridine/cytidine kinase (UCK) (9); Nucleotide metabolism > pyrimidines > salvage pathway > uracil phosphoribosyltransferase (UPP) (3)

Nucleotide metabolism > pyrimidines > salvage pathway > uridine/cytidine kinase (UCK) (9):
LOC123086638, LOC123091341, LOC123096314, LOC123104303, LOC123112559, LOC123122058, LOC123151749, LOC123157184, LOC123166086

Nucleotide metabolism > pyrimidines > salvage pathway > uracil phosphoribosyltransferase (UPP) (3):
- LOC123058690 (uracil phosphoribosyltransferase)
- LOC123135740 (uracil phosphoribosyltransferase)
- LOC123182225 (uracil phosphoribosyltransferase)
